A KEGG organism pathway
Organism: Limnospira indica (Prokaryotes > Bacteria > Cyanobacteriota > Limnospira)
The steps and any description are KEGG's general ones. This genome's genes are matched to them by orthology.
Only part of this genome's gene assignments is listed here.

[Reactions]
Pyruvate => Acetyl-CoA. Acetyl-CoA + Formate <=> CoA + Pyruvate (R00212, EC 2.3.1.54). Catalysed by formate C-acetyltransferase: pflB (H2674_26270).
Pyruvate => (S)-2-Acetolactate. (S)-2-Acetolactate + CO2 <=> 2 Pyruvate (R00226, EC 2.2.1.6). Catalysed by acetolactate synthase I/III small subunit: ilvN (H2674_13385).
Pyruvate => Acetyl-CoA. 2 Reduced ferredoxin + Acetyl-CoA + CO2 + 2 H+ <=> 2 Oxidized ferredoxin + Pyruvate + CoA (R01196, EC 1.2.7.1). Catalysed by pyruvate-ferredoxin/flavodoxin oxidoreductase: nifJ (H2674_20070).
Butanal => Butanoyl-CoA. Butanal + CoA + NAD+ <=> Butanoyl-CoA + NADH + H+ (R01172, EC 1.2.1.10). Catalysed by acetaldehyde dehydrogenase / alcohol dehydrogenase: adhE (H2674_12425), adhE (H2674_22395).
(R)-3-Hydroxybutanoyl-CoA <=> Poly-beta-hydroxybutyrate. n (R)-3-Hydroxybutanoyl-CoA <=> Poly-beta-hydroxybutyrate + n CoA (R04254, EC 2.3.1.304). Catalysed by poly[(R)-3-hydroxyalkanoate] polymerase subunit PhaE: phaE (H2674_02320).

Name of this pathway: Butanoate metabolism - Limnospira indica
KEGG pathway lix00650
Class: Metabolism > Carbohydrate metabolism
